Organism: Pestalotiopsis fici W106-1. Proteins placed by automatic annotation (unreviewed entries).

Member: glutamate synthase (NADH) (EC 1.4.1.14). Genes: PFICI_11366 (W3WWI2)
  2 L-glutamate + NAD(+) = L-glutamine + 2-oxoglutarate + NADH + H(+) [RHEA:13753]

Pathway: nitrogen metabolism (energy metabolism) in Pestalotiopsis fici W106-1.
